A KEGG organism pathway
Organism: Providencia huaxiensis (Prokaryotes > Bacteria > Enterobacteria > Providencia)
The steps and any description are KEGG's general ones. This genome's genes are matched to them by orthology.

## Reaction sequence 1
1. Pyruvate => (S)-2-Acetolactate. (S)-2-Acetolactate + CO2 <=> 2 Pyruvate (R00226, EC 2.2.1.6). Catalysed by acetolactate synthase I/II/III large subunit: ilvB (CYG50_13335), CYG50_17575, ilvI (CYG50_22525); acetolactate synthase I/III small subunit: ilvN (CYG50_13330), ilvN (CYG50_22530); acetolactate synthase II small subunit: ilvM (CYG50_17580).
2. (S)-2-Acetolactate <=> 3-Hydroxy-3-methyl-2-oxobutanoic acid (R05071, EC 1.1.1.86). Catalysed by ketol-acid reductoisomerase: ilvC (CYG50_17605).
3. 3-Hydroxy-3-methyl-2-oxobutanoic acid <=> (R)-2,3-Dihydroxy-3-methylbutanoate. (R)-2,3-Dihydroxy-3-methylbutanoate + NADP+ <=> 3-Hydroxy-3-methyl-2-oxobutanoic acid + NADPH + H+ (R04440, EC 1.1.1.86). Catalysed by ketol-acid reductoisomerase: ilvC.
- Alternative to steps 2-3: (S)-2-Acetolactate => (R)-2,3-Dihydroxy-3-methylbutanoate. (R)-2,3-Dihydroxy-3-methylbutanoate + NADP+ <=> (S)-2-Acetolactate + NADPH + H+ (R04439, EC 1.1.1.86). Catalysed by ketol-acid reductoisomerase: ilvC.
4. (R)-2,3-Dihydroxy-3-methylbutanoate => 3-Methyl-2-oxobutanoic acid. (R)-2,3-Dihydroxy-3-methylbutanoate <=> 3-Methyl-2-oxobutanoic acid + H2O (R04441, EC 4.2.1.9). Catalysed by dihydroxy-acid dehydratase: ilvD (CYG50_17590).
5. 3-Methyl-2-oxobutanoic acid => L-Valine. L-Valine + 2-Oxoglutarate <=> 3-Methyl-2-oxobutanoic acid + L-Glutamate (R01214, EC 2.6.1.42). Catalysed by branched-chain amino acid aminotransferase: CYG50_17585.
6. New starting compound: 2-Oxobutanoate => (S)-2-Aceto-2-hydroxybutanoate. Pyruvate + 2-Oxobutanoate <=> (S)-2-Aceto-2-hydroxybutanoate + CO2 (R08648, EC 2.2.1.6). Catalysed by acetolactate synthase I/II/III large subunit: ilvB, CYG50_17575, ilvI; acetolactate synthase I/III small subunit: ilvN; acetolactate synthase II small subunit: ilvM.
7. (S)-2-Aceto-2-hydroxybutanoate <=> (R)-3-Hydroxy-3-methyl-2-oxopentanoate (R05069, EC 1.1.1.86). Catalysed by ketol-acid reductoisomerase: ilvC.
8. (R)-3-Hydroxy-3-methyl-2-oxopentanoate <=> (R)-2,3-Dihydroxy-3-methylpentanoate. (R)-2,3-Dihydroxy-3-methylpentanoate + NADP+ <=> (R)-3-Hydroxy-3-methyl-2-oxopentanoate + NADPH + H+ (R05068, EC 1.1.1.86). Catalysed by ketol-acid reductoisomerase: ilvC.
9. (R)-2,3-Dihydroxy-3-methylpentanoate => (S)-3-Methyl-2-oxopentanoic acid. (R)-2,3-Dihydroxy-3-methylpentanoate <=> (S)-3-Methyl-2-oxopentanoic acid + H2O (R05070, EC 4.2.1.9). Catalysed by dihydroxy-acid dehydratase: ilvD.
10. (S)-3-Methyl-2-oxopentanoic acid => L-Isoleucine. L-Isoleucine + 2-Oxoglutarate <=> (S)-3-Methyl-2-oxopentanoic acid + L-Glutamate (R02199, EC 2.6.1.42). Catalysed by branched-chain amino acid aminotransferase: CYG50_17585.

## Reaction sequence 2
1. 3-Methyl-2-oxobutanoic acid + Acetyl-CoA => alpha-Isopropylmalate. alpha-Isopropylmalate + CoA <=> Acetyl-CoA + 3-Methyl-2-oxobutanoic acid + H2O (R01213, EC 2.3.3.13). Catalysed by 2-isopropylmalate synthase: leuA (CYG50_22505).
2. alpha-Isopropylmalate <=> (2R,3S)-3-Isopropylmalate. alpha-Isopropylmalate <=> 2-Isopropylmaleate + H2O (R03968, EC 4.2.1.33). Catalysed by 3-isopropylmalate/(R)-2-methylmalate dehydratase large subunit: leuC (CYG50_22495); 3-isopropylmalate/(R)-2-methylmalate dehydratase small subunit: leuD (CYG50_22490). Then: (2R,3S)-3-Isopropylmalate <=> 2-Isopropylmaleate + H2O (R04001, EC 4.2.1.33). Catalysed by 3-isopropylmalate/(R)-2-methylmalate dehydratase large subunit: leuC; 3-isopropylmalate/(R)-2-methylmalate dehydratase small subunit: leuD.
3. (2R,3S)-3-Isopropylmalate => 4-Methyl-2-oxopentanoate. (2R,3S)-3-Isopropylmalate + NAD+ <=> (2S)-2-Isopropyl-3-oxosuccinate + NADH + H+ (R04426, EC 1.1.1.85). Catalysed by 3-isopropylmalate dehydrogenase: leuB (CYG50_22500). Then: 4-Methyl-2-oxopentanoate + CO2 <=> (2S)-2-Isopropyl-3-oxosuccinate (R01652). Non-enzymatic.

## Reaction sequence 3 (genes listed for only part of it)
1. Pyruvate => (R)-2-Methylmalate. Reaction R07399. No gene is listed for this step.
2. (R)-2-Methylmalate => 2-Methylmaleate. (R)-2-Methylmalate <=> 2-Methylmaleate + H2O (R03896, EC 4.2.1.35). Catalysed by 3-isopropylmalate/(R)-2-methylmalate dehydratase large subunit: leuC; 3-isopropylmalate/(R)-2-methylmalate dehydratase small subunit: leuD.
3. 2-Methylmaleate => D-erythro-3-Methylmalate. 2-Methylmaleate + H2O <=> D-erythro-3-Methylmalate (R03898, EC 4.2.1.35). Catalysed by 3-isopropylmalate/(R)-2-methylmalate dehydratase large subunit: leuC; 3-isopropylmalate/(R)-2-methylmalate dehydratase small subunit: leuD.
4. D-erythro-3-Methylmalate => 2-Oxobutanoate. 2-Oxobutanoate + CO2 + NADH + H+ <=> D-erythro-3-Methylmalate + NAD+ (R00994, EC 1.1.1.85). Catalysed by 3-isopropylmalate dehydrogenase: leuB.

## Further reactions
- L-Threonine => 2-Oxobutanoate. L-Threonine <=> 2-Oxobutanoate + Ammonia (R00996, EC 4.3.1.19). Catalysed by threonine dehydratase: ilvA (CYG50_17595).
- 3-Methyl-2-oxobutanoic acid <=> L-Valine. L-Valine + Pyruvate <=> 3-Methyl-2-oxobutanoic acid + L-Alanine (R01215, EC 2.6.1.66). Catalysed by valine--pyruvate aminotransferase: CYG50_14635; alanine-synthesizing transaminase: CYG50_02690.
- L-Leucine <=> 4-Methyl-2-oxopentanoate. L-Leucine + 2-Oxoglutarate <=> 4-Methyl-2-oxopentanoate + L-Glutamate (R01090, EC 2.6.1.42). Catalysed by branched-chain amino acid aminotransferase: CYG50_17585.

This pathway is Valine, leucine and isoleucine biosynthesis - Providencia huaxiensis.
KEGG pathway prq00290
Class: Metabolism > Amino acid metabolism

## Modules complete in this genome
- Valine/isoleucine biosynthesis, pyruvate => valine / 2-oxobutanoate => isoleucine (M00019)
- Isoleucine biosynthesis, threonine => 2-oxobutanoate => isoleucine (M00570)
- Leucine biosynthesis, 2-oxoisovalerate => 2-oxoisocaproate (M00432)
